Organism: Raphanus sativus
Source: PlantRegMap
Method: promoter motif matches that lie in conserved elements or pass the FunTFBS conservation filter

Targets with a functional binding site (FunTFBS) (50):
Rsa1.0_00821.1_g00003.1, Rsa1.0_00409.1_g00001.1, Rsa1.0_01046.1_g00007.1, Rsa1.0_01104.1_g00023.1, Rsa1.0_00319.1_g00013.1, Rsa1.0_00982.1_g00002.1, Rsa1.0_00031.1_g00022.1, Rsa1.0_00110.1_g00001.1, Rsa1.0_00429.1_g00005.1, Rsa1.0_00003.1_g00034.1, Rsa1.0_01149.1_g00008.1, Rsa1.0_00018.1_g00063.1, Rsa1.0_03158.1_g00003.1, Rsa1.0_03391.1_g00005.1, Rsa1.0_03914.1_g00002.1, Rsa1.0_00472.1_g00013.1, Rsa1.0_00543.1_g00009.1, Rsa1.0_01580.1_g00006.1, Rsa1.0_00784.1_g00004.1, Rsa1.0_04806.1_g00002.1, Rsa1.0_02814.1_g00007.1, Rsa1.0_01125.1_g00007.1, Rsa1.0_03150.1_g00002.1, Rsa1.0_01034.1_g00005.1, Rsa1.0_01273.1_g00003.1,
Rsa1.0_04082.1_g00005.1, Rsa1.0_00341.1_g00041.1, Rsa1.0_05871.1_g00001.1, Rsa1.0_00793.1_g00012.1, Rsa1.0_00029.1_g00002.1, Rsa1.0_00078.1_g00022.1, Rsa1.0_04066.1_g00002.1, Rsa1.0_03100.1_g00005.1, Rsa1.0_00824.1_g00016.1, Rsa1.0_05893.1_g00002.1, Rsa1.0_00001.1_g00011.1, Rsa1.0_00350.1_g00005.1, Rsa1.0_00001.1_g00010.1, Rsa1.0_00583.1_g00018.1, Rsa1.0_05671.1_g00002.1, Rsa1.0_04969.1_g00001.1, Rsa1.0_04689.1_g00002.1, Rsa1.0_02345.1_g00006.1, Rsa1.0_02099.1_g00003.1, Rsa1.0_02239.1_g00005.1, Rsa1.0_00854.1_g00010.1, Rsa1.0_00821.1_g00002.1, Rsa1.0_00157.1_g00039.1, Rsa1.0_00110.1_g00002.1, Rsa1.0_03886.1_g00007.1

Targets with a motif in a conserved element (538):
Rsa1.0_00001.1_g00004.1, Rsa1.0_00001.1_g00009.1, Rsa1.0_00001.1_g00050.1, Rsa1.0_00002.1_g00035.1, Rsa1.0_00004.1_g00023.1, Rsa1.0_00006.1_g00043.1, Rsa1.0_00006.1_g00055.1, Rsa1.0_00008.1_g00027.1, Rsa1.0_00011.1_g00010.1, Rsa1.0_00013.1_g00021.1, Rsa1.0_00014.1_g00043.1, Rsa1.0_00015.1_g00045.1, Rsa1.0_00015.1_g00058.1, Rsa1.0_00016.1_g00005.1, Rsa1.0_00017.1_g00044.1, Rsa1.0_00017.1_g00089.1, Rsa1.0_00018.1_g00047.1, Rsa1.0_00018.1_g00069.1, Rsa1.0_00019.1_g00059.1, Rsa1.0_00019.1_g00060.1, Rsa1.0_00020.1_g00053.1, Rsa1.0_00021.1_g00005.1, Rsa1.0_00026.1_g00002.1, Rsa1.0_00026.1_g00024.1, Rsa1.0_00027.1_g00023.1,
Rsa1.0_00029.1_g00035.1, Rsa1.0_00029.1_g00036.1, Rsa1.0_00030.1_g00013.1, Rsa1.0_00030.1_g00014.1, Rsa1.0_00036.1_g00019.1, Rsa1.0_00036.1_g00020.1, Rsa1.0_00036.1_g00024.1, Rsa1.0_00036.1_g00031.1, Rsa1.0_00037.1_g00010.1, Rsa1.0_00038.1_g00024.1, Rsa1.0_00038.1_g00025.1, Rsa1.0_00039.1_g00038.1, Rsa1.0_00040.1_g00035.1, Rsa1.0_00041.1_g00010.1, Rsa1.0_00044.1_g00059.1, Rsa1.0_00050.1_g00014.1, Rsa1.0_00052.1_g00019.1, Rsa1.0_00055.1_g00002.1, Rsa1.0_00056.1_g00014.1, Rsa1.0_00058.1_g00024.1, Rsa1.0_00060.1_g00054.1, Rsa1.0_00065.1_g00031.1, Rsa1.0_00065.1_g00048.1, Rsa1.0_00067.1_g00053.1, Rsa1.0_00070.1_g00024.1,
Rsa1.0_00070.1_g00036.1, Rsa1.0_00071.1_g00034.1, Rsa1.0_00073.1_g00030.1, Rsa1.0_00076.1_g00001.1, Rsa1.0_00078.1_g00008.1, Rsa1.0_00078.1_g00009.1, Rsa1.0_00079.1_g00019.1, Rsa1.0_00080.1_g00016.1, Rsa1.0_00080.1_g00017.1, Rsa1.0_00081.1_g00026.1, Rsa1.0_00082.1_g00001.1, Rsa1.0_00083.1_g00014.1, Rsa1.0_00085.1_g00002.1, Rsa1.0_00086.1_g00008.1, Rsa1.0_00087.1_g00044.1, Rsa1.0_00087.1_g00057.1, Rsa1.0_00087.1_g00093.1, Rsa1.0_00087.1_g00112.1, Rsa1.0_00088.1_g00017.1, Rsa1.0_00090.1_g00035.1, Rsa1.0_00092.1_g00025.1, Rsa1.0_00092.1_g00026.1, Rsa1.0_00092.1_g00057.1, Rsa1.0_00092.1_g00073.1, Rsa1.0_00092.1_g00074.1,
Rsa1.0_00093.1_g00026.1, Rsa1.0_00098.1_g00021.1, Rsa1.0_00104.1_g00035.1, Rsa1.0_00107.1_g00057.1, Rsa1.0_00108.1_g00074.1, Rsa1.0_00110.1_g00006.1, Rsa1.0_00111.1_g00030.1, Rsa1.0_00111.1_g00037.1, Rsa1.0_00111.1_g00056.1, Rsa1.0_00112.1_g00015.1, Rsa1.0_00116.1_g00010.1, Rsa1.0_00116.1_g00025.1, Rsa1.0_00117.1_g00001.1, Rsa1.0_00118.1_g00007.1, Rsa1.0_00119.1_g00025.1, Rsa1.0_00122.1_g00016.1, Rsa1.0_00123.1_g00013.1, Rsa1.0_00123.1_g00066.1, Rsa1.0_00124.1_g00031.1, Rsa1.0_00125.1_g00006.1, Rsa1.0_00128.1_g00029.1, Rsa1.0_00128.1_g00035.1, Rsa1.0_00131.1_g00053.1, Rsa1.0_00132.1_g00017.1, Rsa1.0_00140.1_g00018.1,
Rsa1.0_00141.1_g00009.1, Rsa1.0_00141.1_g00010.1, Rsa1.0_00143.1_g00011.1, Rsa1.0_00144.1_g00023.1, Rsa1.0_00152.1_g00013.1, Rsa1.0_00159.1_g00026.1, Rsa1.0_00162.1_g00006.1, Rsa1.0_00168.1_g00025.1, Rsa1.0_00169.1_g00004.1, Rsa1.0_00171.1_g00021.1, Rsa1.0_00178.1_g00024.1, Rsa1.0_00182.1_g00027.1, Rsa1.0_00190.1_g00025.1, Rsa1.0_00190.1_g00029.1, Rsa1.0_00190.1_g00045.1, Rsa1.0_00191.1_g00011.1, Rsa1.0_00195.1_g00006.1, Rsa1.0_00197.1_g00003.1, Rsa1.0_00198.1_g00027.1, Rsa1.0_00198.1_g00028.1, Rsa1.0_00201.1_g00008.1, Rsa1.0_00201.1_g00015.1, Rsa1.0_00206.1_g00014.1, Rsa1.0_00208.1_g00003.1, Rsa1.0_00215.1_g00018.1,
Rsa1.0_00215.1_g00025.1, Rsa1.0_00217.1_g00009.1, Rsa1.0_00218.1_g00025.1, Rsa1.0_00219.1_g00007.1, Rsa1.0_00220.1_g00003.1, Rsa1.0_00220.1_g00016.1, Rsa1.0_00223.1_g00016.1, Rsa1.0_00224.1_g00032.1, Rsa1.0_00229.1_g00006.1, Rsa1.0_00240.1_g00019.1, Rsa1.0_00240.1_g00020.1, Rsa1.0_00240.1_g00022.1, Rsa1.0_00243.1_g00020.1, Rsa1.0_00247.1_g00007.1, Rsa1.0_00257.1_g00004.1, Rsa1.0_00262.1_g00022.1, Rsa1.0_00265.1_g00014.1, Rsa1.0_00273.1_g00014.1, Rsa1.0_00273.1_g00022.1, Rsa1.0_00273.1_g00026.1, Rsa1.0_00273.1_g00047.1, Rsa1.0_00273.1_g00048.1, Rsa1.0_00276.1_g00003.1, Rsa1.0_00281.1_g00007.1, Rsa1.0_00284.1_g00025.1,
Rsa1.0_00286.1_g00014.1, Rsa1.0_00286.1_g00015.1, Rsa1.0_00288.1_g00011.1, Rsa1.0_00290.1_g00012.1, Rsa1.0_00291.1_g00012.1, Rsa1.0_00292.1_g00006.1, Rsa1.0_00296.1_g00013.1, Rsa1.0_00297.1_g00007.1, Rsa1.0_00299.1_g00003.1, Rsa1.0_00300.1_g00009.1, Rsa1.0_00301.1_g00033.1, Rsa1.0_00303.1_g00016.1, Rsa1.0_00306.1_g00024.1, Rsa1.0_00314.1_g00015.1, Rsa1.0_00321.1_g00017.1, Rsa1.0_00323.1_g00021.1, Rsa1.0_00324.1_g00005.1, Rsa1.0_00328.1_g00010.1, Rsa1.0_00329.1_g00041.1, Rsa1.0_00329.1_g00042.1, Rsa1.0_00332.1_g00001.1, Rsa1.0_00336.1_g00024.1, Rsa1.0_00337.1_g00002.1, Rsa1.0_00337.1_g00003.1, Rsa1.0_00339.1_g00037.1,
Rsa1.0_00340.1_g00007.1, Rsa1.0_00347.1_g00007.1, Rsa1.0_00347.1_g00015.1, Rsa1.0_00350.1_g00014.1, Rsa1.0_00353.1_g00005.1, Rsa1.0_00364.1_g00002.1, Rsa1.0_00364.1_g00003.1, Rsa1.0_00369.1_g00014.1, Rsa1.0_00381.1_g00017.1, Rsa1.0_00383.1_g00012.1, Rsa1.0_00390.1_g00011.1, Rsa1.0_00393.1_g00006.1, Rsa1.0_00395.1_g00018.1, Rsa1.0_00407.1_g00008.1, Rsa1.0_00410.1_g00017.1, Rsa1.0_00411.1_g00014.1, Rsa1.0_00413.1_g00013.1, Rsa1.0_00414.1_g00021.1, Rsa1.0_00414.1_g00022.1, Rsa1.0_00417.1_g00022.1, Rsa1.0_00420.1_g00003.1, Rsa1.0_00420.1_g00015.1, Rsa1.0_00425.1_g00023.1, Rsa1.0_00467.1_g00004.1, Rsa1.0_00467.1_g00019.1,
Rsa1.0_00476.1_g00007.1, Rsa1.0_00477.1_g00004.1, Rsa1.0_00477.1_g00014.1, Rsa1.0_00482.1_g00007.1, Rsa1.0_00484.1_g00011.1, Rsa1.0_00484.1_g00018.1, Rsa1.0_00500.1_g00018.1, Rsa1.0_00502.1_g00017.1, Rsa1.0_00503.1_g00014.1, Rsa1.0_00505.1_g00011.1, Rsa1.0_00509.1_g00002.1, Rsa1.0_00514.1_g00001.1, Rsa1.0_00518.1_g00011.1, Rsa1.0_00521.1_g00008.1, Rsa1.0_00522.1_g00013.1, Rsa1.0_00545.1_g00015.1, Rsa1.0_00556.1_g00010.1, Rsa1.0_00557.1_g00006.1, Rsa1.0_00567.1_g00002.1, Rsa1.0_00576.1_g00015.1, Rsa1.0_00577.1_g00017.1, Rsa1.0_00578.1_g00008.1, Rsa1.0_00585.1_g00004.1, Rsa1.0_00585.1_g00009.1, Rsa1.0_00585.1_g00011.1,
Rsa1.0_00586.1_g00001.1, Rsa1.0_00589.1_g00018.1, Rsa1.0_00593.1_g00014.1, Rsa1.0_00611.1_g00012.1, Rsa1.0_00611.1_g00013.1, Rsa1.0_00612.1_g00007.1, Rsa1.0_00616.1_g00010.1, Rsa1.0_00616.1_g00011.1, Rsa1.0_00625.1_g00007.1, Rsa1.0_00627.1_g00002.1, Rsa1.0_00641.1_g00004.1, Rsa1.0_00642.1_g00013.1, Rsa1.0_00646.1_g00008.1, Rsa1.0_00650.1_g00005.1, Rsa1.0_00658.1_g00006.1, Rsa1.0_00681.1_g00011.1, Rsa1.0_00683.1_g00002.1, Rsa1.0_00684.1_g00010.1, Rsa1.0_00700.1_g00001.1, Rsa1.0_00703.1_g00002.1, Rsa1.0_00705.1_g00006.1, Rsa1.0_00714.1_g00010.1, Rsa1.0_00715.1_g00006.1, Rsa1.0_00722.1_g00005.1, Rsa1.0_00722.1_g00006.1,
Rsa1.0_00722.1_g00013.1, Rsa1.0_00745.1_g00005.1, Rsa1.0_00750.1_g00001.1, Rsa1.0_00778.1_g00012.1, Rsa1.0_00779.1_g00003.1, Rsa1.0_00779.1_g00016.1, Rsa1.0_00782.1_g00014.1, Rsa1.0_00793.1_g00010.1, Rsa1.0_00797.1_g00003.1, Rsa1.0_00798.1_g00012.1, Rsa1.0_00800.1_g00003.1, Rsa1.0_00802.1_g00007.1, Rsa1.0_00816.1_g00009.1, Rsa1.0_00818.1_g00015.1, Rsa1.0_00825.1_g00004.1, Rsa1.0_00825.1_g00005.1, Rsa1.0_00837.1_g00002.1, Rsa1.0_00841.1_g00011.1, Rsa1.0_00845.1_g00012.1, Rsa1.0_00852.1_g00005.1, Rsa1.0_00861.1_g00005.1, Rsa1.0_00866.1_g00002.1, Rsa1.0_00867.1_g00007.1, Rsa1.0_00876.1_g00008.1, Rsa1.0_00879.1_g00008.1,
Rsa1.0_00882.1_g00011.1, Rsa1.0_00896.1_g00003.1, Rsa1.0_00905.1_g00005.1, Rsa1.0_00913.1_g00001.1, Rsa1.0_00920.1_g00005.1, Rsa1.0_00923.1_g00003.1, Rsa1.0_00925.1_g00012.1, Rsa1.0_00930.1_g00004.1, Rsa1.0_00937.1_g00001.1, Rsa1.0_00948.1_g00005.1, Rsa1.0_00949.1_g00009.1, Rsa1.0_00952.1_g00001.1, Rsa1.0_00959.1_g00017.1, Rsa1.0_00960.1_g00002.1, Rsa1.0_00960.1_g00007.1, Rsa1.0_00976.1_g00004.1, Rsa1.0_00991.1_g00006.1, Rsa1.0_00997.1_g00011.1, Rsa1.0_01009.1_g00008.1, Rsa1.0_01014.1_g00002.1, Rsa1.0_01061.1_g00011.1, Rsa1.0_01061.1_g00017.1, Rsa1.0_01065.1_g00006.1, Rsa1.0_01087.1_g00004.1, Rsa1.0_01110.1_g00005.1,
Rsa1.0_01118.1_g00003.1, Rsa1.0_01118.1_g00005.1, Rsa1.0_01119.1_g00015.1, Rsa1.0_01121.1_g00008.1, Rsa1.0_01156.1_g00001.1, Rsa1.0_01157.1_g00008.1, Rsa1.0_01162.1_g00006.1, Rsa1.0_01174.1_g00003.1, Rsa1.0_01176.1_g00003.1, Rsa1.0_01180.1_g00002.1, Rsa1.0_01182.1_g00025.1, Rsa1.0_01186.1_g00009.1, Rsa1.0_01195.1_g00002.1, Rsa1.0_01198.1_g00010.1, Rsa1.0_01199.1_g00007.1, Rsa1.0_01207.1_g00005.1, Rsa1.0_01216.1_g00006.1, Rsa1.0_01220.1_g00016.1, Rsa1.0_01220.1_g00017.1, Rsa1.0_01261.1_g00005.1, Rsa1.0_01264.1_g00004.1, Rsa1.0_01279.1_g00010.1, Rsa1.0_01281.1_g00004.1, Rsa1.0_01282.1_g00004.1, Rsa1.0_01282.1_g00005.1,
Rsa1.0_01292.1_g00003.1, Rsa1.0_01295.1_g00009.1, Rsa1.0_01295.1_g00010.1, Rsa1.0_01300.1_g00001.1, Rsa1.0_01328.1_g00006.1, Rsa1.0_01334.1_g00003.1, Rsa1.0_01351.1_g00003.1, Rsa1.0_01355.1_g00016.1, Rsa1.0_01381.1_g00003.1, Rsa1.0_01381.1_g00006.1, Rsa1.0_01386.1_g00002.1, Rsa1.0_01389.1_g00002.1, Rsa1.0_01389.1_g00005.1, Rsa1.0_01402.1_g00007.1, Rsa1.0_01422.1_g00011.1, Rsa1.0_01432.1_g00003.1, Rsa1.0_01452.1_g00010.1, Rsa1.0_01473.1_g00009.1, Rsa1.0_01485.1_g00008.1, Rsa1.0_01495.1_g00001.1, Rsa1.0_01495.1_g00007.1, Rsa1.0_01501.1_g00007.1, Rsa1.0_01507.1_g00005.1, Rsa1.0_01531.1_g00008.1, Rsa1.0_01567.1_g00004.1,
Rsa1.0_01587.1_g00005.1, Rsa1.0_01587.1_g00006.1, Rsa1.0_01592.1_g00004.1, Rsa1.0_01648.1_g00002.1, Rsa1.0_01656.1_g00002.1, Rsa1.0_01674.1_g00003.1, Rsa1.0_01674.1_g00004.1, Rsa1.0_01716.1_g00002.1, Rsa1.0_01722.1_g00006.1, Rsa1.0_01741.1_g00006.1, Rsa1.0_01743.1_g00001.1, Rsa1.0_01749.1_g00006.1, Rsa1.0_01769.1_g00008.1, Rsa1.0_01777.1_g00007.1, Rsa1.0_01789.1_g00003.1, Rsa1.0_01810.1_g00008.1, Rsa1.0_01832.1_g00002.1, Rsa1.0_01836.1_g00005.1, Rsa1.0_01837.1_g00003.1, Rsa1.0_01840.1_g00001.1, Rsa1.0_01866.1_g00007.1, Rsa1.0_01883.1_g00006.1, Rsa1.0_01920.1_g00001.1, Rsa1.0_01964.1_g00001.1, Rsa1.0_01971.1_g00002.1,
Rsa1.0_01971.1_g00006.1, Rsa1.0_01977.1_g00004.1, Rsa1.0_01989.1_g00005.1, Rsa1.0_01997.1_g00013.1, Rsa1.0_01998.1_g00004.1, Rsa1.0_02000.1_g00001.1, Rsa1.0_02001.1_g00006.1, Rsa1.0_02006.1_g00002.1, Rsa1.0_02020.1_g00005.1, Rsa1.0_02043.1_g00013.1, Rsa1.0_02052.1_g00001.1, Rsa1.0_02064.1_g00004.1, Rsa1.0_02064.1_g00013.1, Rsa1.0_02076.1_g00003.1, Rsa1.0_02085.1_g00004.1, Rsa1.0_02110.1_g00005.1, Rsa1.0_02116.1_g00003.1, Rsa1.0_02152.1_g00001.1, Rsa1.0_02161.1_g00009.1, Rsa1.0_02180.1_g00003.1, Rsa1.0_02199.1_g00004.1, Rsa1.0_02206.1_g00007.1, Rsa1.0_02220.1_g00003.1, Rsa1.0_02230.1_g00002.1, Rsa1.0_02291.1_g00003.1,
Rsa1.0_02292.1_g00003.1, Rsa1.0_02294.1_g00001.1, Rsa1.0_02303.1_g00005.1, Rsa1.0_02314.1_g00006.1, Rsa1.0_02377.1_g00005.1, Rsa1.0_02414.1_g00001.1, Rsa1.0_02429.1_g00005.1, Rsa1.0_02432.1_g00005.1, Rsa1.0_02461.1_g00002.1, Rsa1.0_02466.1_g00004.1, Rsa1.0_02467.1_g00002.1, Rsa1.0_02592.1_g00001.1, Rsa1.0_02605.1_g00009.1, Rsa1.0_02657.1_g00005.1, Rsa1.0_02746.1_g00004.1, Rsa1.0_02756.1_g00004.1, Rsa1.0_02774.1_g00007.1, Rsa1.0_02783.1_g00002.1, Rsa1.0_02799.1_g00004.1, Rsa1.0_02804.1_g00005.1, Rsa1.0_02808.1_g00003.1, Rsa1.0_02823.1_g00001.1, Rsa1.0_02852.1_g00004.1, Rsa1.0_02872.1_g00001.1, Rsa1.0_02906.1_g00002.1,
Rsa1.0_02913.1_g00005.1, Rsa1.0_02924.1_g00002.1, Rsa1.0_02930.1_g00006.1, Rsa1.0_02931.1_g00008.1, Rsa1.0_02939.1_g00004.1, Rsa1.0_02942.1_g00002.1, Rsa1.0_02948.1_g00008.1, Rsa1.0_02964.1_g00004.1, Rsa1.0_02971.1_g00001.1, Rsa1.0_02975.1_g00004.1, Rsa1.0_02991.1_g00004.1, Rsa1.0_02993.1_g00003.1, Rsa1.0_02996.1_g00002.1, Rsa1.0_02997.1_g00002.1, Rsa1.0_03001.1_g00003.1, Rsa1.0_03008.1_g00005.1, Rsa1.0_03016.1_g00005.1, Rsa1.0_03081.1_g00006.1, Rsa1.0_03095.1_g00001.1, Rsa1.0_03128.1_g00001.1, Rsa1.0_03141.1_g00006.1, Rsa1.0_03163.1_g00004.1, Rsa1.0_03190.1_g00004.1, Rsa1.0_03205.1_g00002.1, Rsa1.0_03257.1_g00003.1,
Rsa1.0_03257.1_g00004.1, Rsa1.0_03258.1_g00003.1, Rsa1.0_03295.1_g00002.1, Rsa1.0_03304.1_g00004.1, Rsa1.0_03338.1_g00002.1, Rsa1.0_03350.1_g00003.1, Rsa1.0_03356.1_g00003.1, Rsa1.0_03385.1_g00005.1, Rsa1.0_03401.1_g00004.1, Rsa1.0_03477.1_g00002.1, Rsa1.0_03505.1_g00003.1, Rsa1.0_03535.1_g00002.1, Rsa1.0_03590.1_g00004.1, Rsa1.0_03601.1_g00001.1, Rsa1.0_03610.1_g00002.1, Rsa1.0_03756.1_g00003.1, Rsa1.0_03774.1_g00004.1, Rsa1.0_03774.1_g00005.1, Rsa1.0_03795.1_g00004.1, Rsa1.0_03795.1_g00005.1, Rsa1.0_03805.1_g00003.1, Rsa1.0_03851.1_g00002.1, Rsa1.0_03863.1_g00003.1, Rsa1.0_03865.1_g00001.1, Rsa1.0_03940.1_g00001.1,
Rsa1.0_03944.1_g00003.1, Rsa1.0_03955.1_g00003.1, Rsa1.0_03971.1_g00005.1, Rsa1.0_03971.1_g00006.1, Rsa1.0_03983.1_g00002.1, Rsa1.0_04134.1_g00004.1, Rsa1.0_04159.1_g00002.1, Rsa1.0_04210.1_g00001.1, Rsa1.0_04210.1_g00002.1, Rsa1.0_04254.1_g00003.1, Rsa1.0_04258.1_g00001.1, Rsa1.0_04288.1_g00005.1, Rsa1.0_04322.1_g00002.1, Rsa1.0_04387.1_g00003.1, Rsa1.0_04394.1_g00004.1, Rsa1.0_04444.1_g00002.1, Rsa1.0_04525.1_g00005.1, Rsa1.0_04542.1_g00003.1, Rsa1.0_04600.1_g00005.1, Rsa1.0_04600.1_g00006.1, Rsa1.0_04606.1_g00001.1, Rsa1.0_04651.1_g00003.1, Rsa1.0_04651.1_g00004.1, Rsa1.0_04757.1_g00003.1, Rsa1.0_04790.1_g00003.1,
Rsa1.0_04833.1_g00005.1, Rsa1.0_04969.1_g00002.1, Rsa1.0_05018.1_g00001.1, Rsa1.0_05018.1_g00002.1, Rsa1.0_05070.1_g00001.1, Rsa1.0_05168.1_g00002.1, Rsa1.0_05181.1_g00001.1, Rsa1.0_05217.1_g00001.1, Rsa1.0_05217.1_g00007.1, Rsa1.0_05226.1_g00002.1, Rsa1.0_05322.1_g00001.1, Rsa1.0_05336.1_g00004.1, Rsa1.0_05346.1_g00004.1, Rsa1.0_05360.1_g00001.1, Rsa1.0_05433.1_g00003.1, Rsa1.0_05489.1_g00001.1, Rsa1.0_05504.1_g00002.1, Rsa1.0_05593.1_g00001.1, Rsa1.0_05605.1_g00004.1, Rsa1.0_05611.1_g00001.1, Rsa1.0_05628.1_g00001.1, Rsa1.0_05661.1_g00002.1, Rsa1.0_05766.1_g00001.1, Rsa1.0_05774.1_g00001.1, Rsa1.0_05837.1_g00001.1,
Rsa1.0_05909.1_g00002.1, Rsa1.0_05979.1_g00002.1, Rsa1.0_06248.1_g00001.1, Rsa1.0_06271.1_g00001.1, Rsa1.0_06303.1_g00002.1, Rsa1.0_06353.1_g00002.1, Rsa1.0_06402.1_g00001.1, Rsa1.0_06677.1_g00004.1, Rsa1.0_06699.1_g00001.1, Rsa1.0_06784.1_g00002.1, Rsa1.0_06784.1_g00003.1, Rsa1.0_07996.1_g00002.1, Rsa1.0_22695.1_g00001.1

Regulon: Rsa1.0_00913.1_g00011.1 targets
